Organism: Amycolatopsis lurida NRRL 2430. Proteins placed by automatic annotation (unreviewed entries).

Other members. Genes: BB31_38685 (A0A2P2FGR6)

Pathway: UDP-alpha-D-xylose biosynthesis (nucleotide-sugar biosynthesis) in Amycolatopsis lurida NRRL 2430.
